Pentose phosphate pathway in Citrobacter murliniae
Subsystem of 67829.4 (emmamglass/ProbioticsAndWomensHealth), a genome-scale metabolic model of Citrobacter murliniae. It holds 24 reactions and 61 genes.
The model file names no subsystems; reactions are grouped by the subsystem or pathway that their identifiers have in BiGG, VMH, KEGG or MetaCyc, so a group may be only a fragment of its pathway.
Gene identifiers with a prefix, such as llp:GH975_03455, appear to be sequence matches in KEGG and can belong to other species.

- 2-keto-3-deoxygluconate + ATP ⇌ 2-Dehydro-3-deoxy-D-galactonate 6-phosphate + ADP + H+ in the cytosol. ATP:2-dehydro-3-deoxy-D-gluconate 6-phosphotransferase (EC 2.7.1.45), encoded by llp:GH975_03455 or pse:NH8B_4087 or cif:AL515_00315 or cyo:CD187_01045.
- ATP + D-Ribose ⇌ ADP + H+ + ribose-5-phosphate in the cytosol. Ribokinase (EC 2.7.1.15), encoded by dzc:W909_18640 or sera:Ser39006_000710 or cwo:Cwoe_1176 or cfar:CI104_09940 or pvl:AOB99_08105 or cpot:FOB25_11215 or ecg:E2348C_0066 or cif:AL515_16245 or cpot:FOB25_11555 or psee:FRP1_20565 or cpar:CUC49_12315 or pvg:CRN77_11395 or sera:Ser39006_001455 or rle:pRL120009 or vga:BSQ33_03655 or mbj:KQ51_01759.
- ATP + ribose-5-phosphate ⇌ AMP + H+ + PRPP in the cytosol. 5-phosphoribose pyrophosphorylase (EC 2.7.6.1), encoded by teq:TEQUI_0949 or cbra:A6J81_19135 or sty:STY1906.
- Ribose 1,5-bisphosphate + ATP + H+ ⇌ ADP + PRPP in the cytosol. ATP:ribose-1,5-bisphosphate phosphotransferase (EC 2.7.4.23), encoded by cpot:FOB25_09370.
- ribose-5-phosphate ⇌ D-Ribulose5-phosphate in the cytosol. 5-phosphoribose isomerase (EC 5.3.1.6), encoded by cwe:CO701_02630 or sde:Sde_0612 or pcay:FRD00_24375.
- 6-Phospho-D-gluconate + NADP ⇌ NADPH + CO2 + D-Ribulose5-phosphate in the cytosol. Phosphogluconate Dehydrogenase (Decarboxylating) (EC 1.1.1.351, 1.1.1.44), encoded by mkr:MKOR_00050 or snu:SPNA45_01674 or cpot:FOB25_20290.
- D-Ribulose5-phosphate ⇌ D-Xylulose5-phosphate in the cytosol. Erythrose-4-Phosphate Epimerase (EC 5.1.3.1), encoded by cfd:CFNIH1_04600.
- D-Xylulose5-phosphate + alpha-D-Ribose 5-phosphate ⇌ Glyceraldehyde3-phosphate + Sedoheptulose7-phosphate in the cytosol. Transketolase (EC 2.2.1.1), encoded by cbra:A6J81_24035 or caf:AL524_22660 or apv:Apar_0129 or cbra:A6J81_10185 or kpu:KP1_1544 or sed:SeD_A2690 or cfar:CI104_17605.
- D-Xylulose5-phosphate + D-Erythrose4-phosphate ⇌ 6-O-phosphonato-beta-D-fructofuranose + Glyceraldehyde3-phosphate in the cytosol. D-Fructose 6-phosphate:D-glyceraldehyde-3-phosphate glycolaldehyde transferase (EC 2.2.1.1), encoded by cbra:A6J81_24035 or caf:AL524_22660 or apv:Apar_0129 or cbra:A6J81_10185 or kpu:KP1_1544 or sed:SeD_A2690 or cfar:CI104_17605.
- Glyceraldehyde3-phosphate + Sedoheptulose7-phosphate ⇌ D-fructose-6-phosphate + D-Erythrose4-phosphate in the cytosol. Transaldolase (EC 2.2.1.2), encoded by lsg:lse_2656 or cthm:CFE_0318 or cif:AL515_04845.
- deoxyribose-5-phosphate ⇌ Acetaldehyde + Glyceraldehyde3-phosphate in the cytosol. 2-Deoxy-D-Ribose-5-Phosphate Acetaldehyde-Lyase (D-Glyceraldehyde-3-Phosphate-Forming) (EC 4.1.2.4), encoded by cpot:FOB25_07735 or tid:Thein_0176.
- 2-Keto-3-deoxy-6-phosphogluconate ⇌ Pyruvate + Glyceraldehyde3-phosphate in the cytosol. 2-Dehydro-3-Deoxy-D-Gluconate-6-Phosphate D-Glyceraldehyde-3-Phosphate-Lyase (EC 4.1.2.-, 4.1.2.14), encoded by str:Sterm_0677 or cwe:CO701_12670.
- Ribose 1-phosphate ⇌ alpha-D-Ribose 5-phosphate in the cytosol. Phosphoglucomutase (EC 5.4.2.2, 5.4.2.7), encoded by stur:STURON_00823 or cbra:A6J81_09660 or cyo:CD187_01695 or cie:AN232_00275.
- NADP + beta-D-Glucose 6-phosphate ⇌ 6-phospho-D-glucono-1-5-lactone + NADPH + H+ in the cytosol. 6-phosphoglucose dehydrogenase (EC 1.1.1.49), encoded by cfd:CFNIH1_20415.
- H2O + 6-phospho-D-glucono-1-5-lactone ⇌ H+ + 6-Phospho-D-gluconate in the cytosol. 6-Phosphogluconolactonase (EC 3.1.1.31), encoded by cwe:CO701_14950 or eae:EAE_16170.
- GLCN + ATP ⇌ ADP + H+ + 6-Phospho-D-gluconate in the cytosol. Gluconokinase (EC 2.7.1.12), encoded by cwe:CO701_23600 or cwe:CO701_18995.
- 6-Phospho-D-gluconate → H2O + 2-Dehydro-3-deoxy-D-galactonate 6-phosphate in the cytosol. 6-Phospho-D-gluconate hydro-lyase(2-dehydro-3-deoxy-6-phospho-D-gluconate-forming) (EC 4.2.1.12), encoded by cpar:CUC49_09780.
- H2O + D-Glyceraldehyde + Oxidizedferredoxin ⇌ 3 H+ + Glycerate + Reducedferredoxin in the cytosol. glyceraldehyde ferredoxin oxidoreductase (EC 1.2.7.5), encoded by gpa:GPA_25520.
- ATP + Glycerate ⇌ ADP + H+ + 2-Phospho-D-glycerate in the cytosol. ATP:(R)-glycerate 2-phosphotransferase (EC 2.7.1.-, 2.7.1.165, 2.7.1.31), encoded by cif:AL515_18515 or cwe:CO701_00850.
- deoxyribose-1-phosphate ⇌ deoxyribose-5-phosphate in the cytosol. 2-Deoxy-D-ribose 1-phosphate 1,5-phosphomutase (EC 5.4.2.7), encoded by cyo:CD187_01695 or cie:AN232_00275.
- deoxyribose-5-phosphate + ADP + H+ ⇌ Thyminose + ATP in the cytosol. Deoxyribokinase (EC 2.7.1.15), encoded by dzc:W909_18640 or sera:Ser39006_000710 or cwo:Cwoe_1176 or cfar:CI104_09940 or pvl:AOB99_08105 or cpot:FOB25_11215 or ecg:E2348C_0066 or cif:AL515_16245 or cpot:FOB25_11555 or psee:FRP1_20565 or cpar:CUC49_12315 or pvg:CRN77_11395 or sera:Ser39006_001455 or rle:pRL120009 or vga:BSQ33_03655 or mbj:KQ51_01759.
- Q + ALPHA-D-GLUCOSE ⇌ Gluconolactone + QH2 in the cytosol. D-glucose:ubiquinone oxidoreductase (EC 1.1.5.2), encoded by hma:pNG7073.
- H2O + Gluconolactone ⇌ GLCN + H+ in the cytosol. D-Glucono-1,5-lactone lactonohydrolase (EC 3.1.1.17), encoded by lyg:C1N55_02070.
- NADP + GLCN ⇌ 2-Dehydro-D-gluconate + NADPH + H+ in the cytosol. D-Gluconate:Nadp+ 2-Oxidoreductase (EC 1.1.1.215), encoded by cyo:CD187_00890.

Genes: cbra:A6J81_24035, caf:AL524_22660, apv:Apar_0129, cbra:A6J81_10185, kpu:KP1_1544, sed:SeD_A2690, cfar:CI104_17605, llp:GH975_03455, pse:NH8B_4087, cif:AL515_00315, cyo:CD187_01045, dzc:W909_18640, sera:Ser39006_000710, cwo:Cwoe_1176, cfar:CI104_09940, pvl:AOB99_08105, cpot:FOB25_11215, ecg:E2348C_0066, cif:AL515_16245, cpot:FOB25_11555, psee:FRP1_20565, cpar:CUC49_12315, pvg:CRN77_11395, sera:Ser39006_001455, rle:pRL120009, vga:BSQ33_03655, mbj:KQ51_01759, mkr:MKOR_00050, snu:SPNA45_01674, cpot:FOB25_20290, cif:AL515_18515, cwe:CO701_00850, stur:STURON_00823, cbra:A6J81_09660, cyo:CD187_01695, cie:AN232_00275, teq:TEQUI_0949, cbra:A6J81_19135, sty:STY1906, cwe:CO701_02630, sde:Sde_0612, pcay:FRD00_24375, cfd:CFNIH1_20415, gpa:GPA_25520, lsg:lse_2656, cthm:CFE_0318, cif:AL515_04845, cpot:FOB25_07735, tid:Thein_0176, cwe:CO701_23600, cwe:CO701_18995, hma:pNG7073, cpot:FOB25_09370, cwe:CO701_14950, eae:EAE_16170, cpar:CUC49_09780, str:Sterm_0677, cwe:CO701_12670, cyo:CD187_00890, lyg:C1N55_02070, cfd:CFNIH1_04600